Organism: Olea europaea
Source: MapMan bin assignment (PLAZA 5.0)

Genes assigned to this bin (5):
Oeu016184.1 Oeu053404.1 Oeu057351.1 Oeu023517.1 Oeu023764.1

MapMan bin: Protein modification > phosphorylation > STE protein kinase superfamily > protein kinase (MAPKK)
Identifier: 18.4.2.1
Parent bin: Protein modification > phosphorylation > STE protein kinase superfamily
